L-serine biosynthesis in Allorhizobium borbori

Class: Amino-acid biosynthesis. Proteins placed by automatic annotation (unreviewed entries).

Sub-pathway: L-serine from 3-phospho-D-glycerate
Step 1 of 3: phosphoglycerate dehydrogenase (EC 1.1.1.95); 2-oxoglutarate reductase (EC 1.1.1.399). Genes: GGQ66_000737 (A0A7W6JZ49)
  (2R)-3-phosphoglycerate + NAD(+) = 3-phosphooxypyruvate + NADH + H(+) [RHEA:12641]
  (R)-2-hydroxyglutarate + NAD(+) = 2-oxoglutarate + NADH + H(+) [RHEA:49612]
Step 2 of 3: phosphoserine transaminase (EC 2.6.1.52). Genes: GGQ66_000534 (A0A7W6P0N2)
  O-phospho-L-serine + 2-oxoglutarate = 3-phosphooxypyruvate + L-glutamate [RHEA:14329]
  4-(phosphooxy)-L-threonine + 2-oxoglutarate = (R)-3-hydroxy-2-oxo-4-phosphooxybutanoate + L-glutamate [RHEA:16573]
Step 3 of 3: phosphoserine phosphatase (EC 3.1.3.3). Genes: GGQ66_001956 (A0A7W6K1B5)
  O-phospho-D-serine + H2O = D-serine + phosphate [RHEA:24873]
  O-phospho-L-serine + H2O = L-serine + phosphate [RHEA:21208]
